One subsystem of EMBL GEMs Streptomyces albireticuli SMD11, a genome-scale metabolic model of Streptomyces albireticuli SMD11: 83 reactions and 87 genes.
The model file names no subsystems; reactions are grouped by the subsystem or pathway that their identifiers have in BiGG, VMH, KEGG or MetaCyc, so a group may be only a fragment of its pathway.

- H+ [extracellular space] + 2 Hydroxymethyl phenol [extracellular space] <-> H+ [cytosol] + 2 Hydroxymethyl phenol [cytosol]. 2  hydroxymethyl phenol transport inout via proton symport, no gene assigned.
- H+ [extracellular space] + 2-Phosphoglycolate [extracellular space] <-> 2-Phosphoglycolate [cytosol] + H+ [cytosol]. 2 Phosphoglycolate transport inout via proton symport, no gene assigned.
- 3'-AMP [extracellular space] + H+ [extracellular space] <-> H+ [cytosol] + 3'-AMP [cytosol]. 3  AMP transport inout via proton symport, no gene assigned.
- 3'-cmp [extracellular space] + H+ [extracellular space] <-> H+ [cytosol] + 3'-cmp [cytosol]. 3  CMP transport in via proton symport, no gene assigned.
- 3'-GMP [extracellular space] + H+ [extracellular space] <-> H+ [cytosol] + 3'-GMP [cytosol]. Guanosine 3  phsophate transport inout via proton symport, no gene assigned.
- 3'-UMP [extracellular space] + H+ [extracellular space] <-> H+ [cytosol] + 3'-UMP [cytosol]. 3  UMP transport in via proton symport, no gene assigned.
- Acetyl-cystine-bimane [cytosol] <-> Acetyl-cystine-bimane [extracellular space]. ACYSBMNt, no gene assigned.
- Adenosine [extracellular space] + H+ [extracellular space] -> Adenosine [cytosol] + H+ [cytosol]. Adenosine transport in via proton symport, encoded by WP_087926064.1.
- L-Arabinose [extracellular space] + H+ [extracellular space] <-> L-Arabinose [cytosol] + H+ [cytosol]. L-arabinose transport via proton symport, encoded by WP_087927431.1.
- Phosphoenolpyruvate [cytosol] + Arbutin [extracellular space] -> Arbutin 6-phosphate [cytosol] + Pyruvate [cytosol]. Arbutin transport via PEPPyr PTS, no gene assigned.
- L-Asparagine [extracellular space] + H+ [extracellular space] <-> L-Asparagine [cytosol] + H+ [cytosol]. L asparagine reversible transport via proton symport, encoded by WP_087929742.1.
- Beta-Alanine [extracellular space] + H+ [extracellular space] -> Beta-Alanine [cytosol] + H+ [cytosol]. Beta Alanine transport in via proton symport, encoded by WP_087928114.1.
- Bimane [cytosol] <-> Bimane [extracellular space]. BMNt, no gene assigned.
- ATP [cytosol] + Calcium [cytosol] + H2O [cytosol] -> ADP [cytosol] + H+ [cytosol] + Phosphate [cytosol] + Calcium [extracellular space]. Calcium efflux  via ABC system (EC 3.6.3, 3.6.3.8), encoded by WP_087925268.1.
- Calcium [cytosol] + H+ [extracellular space] <-> H+ [cytosol] + Calcium [extracellular space]. Calcium transport inout via proton antiporter, encoded by WP_087929599.1.
- Phosphoenolpyruvate [cytosol] + Cellobiose [extracellular space] -> Pyruvate [periplasm] + 6pgg c [cytosol]. Cellobiose transport via PEP:Pyr PTS, no gene assigned.
- ATP [cytosol] + H2O [cytosol] + Choline [extracellular space] -> ADP [cytosol] + Choline [cytosol] + H+ [cytosol] + Phosphate [cytosol]. Choline transport via ABC system, encoded by WP_087926929.1 and WP_087926930.1 and WP_087926931.1 and WP_087926932.1.
- Co2+ [cytosol] <-> Co2+ [extracellular space]. Cobalt (Co+2) transport via diffusion (extracellular to cytoplasm), encoded by WP_087926413.1.
- ATP [cytosol] + H2O [cytosol] + L-Carnitine [extracellular space] -> ADP [cytosol] + L-Carnitine [cytosol] + H+ [cytosol] + Phosphate [cytosol]. L-carnitine transport via ABC system, encoded by WP_087926929.1 and WP_087926930.1 and WP_087926931.1 and WP_087926932.1.
- Cytosine [extracellular space] + H+ [extracellular space] -> Cytosine [cytosol] + H+ [cytosol]. Cytosine transport in via proton symport, encoded by WP_087926064.1.
- H+ [extracellular space] + Diacetyl [cytosol] -> H+ [cytosol] + Diacetyl [extracellular space]. Diacetyl transport out via proton antiport, no gene assigned.
- D-Alanine [extracellular space] + H+ [extracellular space] <-> D-Alanine [cytosol] + H+ [cytosol]. D-alanine transport via proton symport, encoded by WP_087927946.1.
- Dihydroxyacetone [extracellular space] <-> Dihydroxyacetone [cytosol]. Dihydroxyacetone transport via facilitated diffusion, no gene assigned.
- ATP [cytosol] + H2O [cytosol] + Cys-Gly [extracellular space] -> ADP [cytosol] + Cys-Gly [cytosol] + H+ [cytosol] + Phosphate [cytosol]. Dipeptide transport via ABC system  cgly, encoded by WP_087926355.1 and WP_087926443.1 and WP_087926453.1 and WP_087926633.1.
- H+ [extracellular space] + D-Serine [extracellular space] <-> H+ [cytosol] + D-Serine [cytosol]. D-serine transport via proton symport, encoded by WP_087927946.1.
- Ethanolamine [extracellular space] + H+ [extracellular space] -> Ethanolamine [cytosol] + H+ [cytosol]. Ethanolamine transport inout via proton symport, encoded by WP_087928867.1.
- ATP [cytosol] + H2O [cytosol] + Fe2+ [extracellular space] -> ADP [cytosol] + Fe2+ [cytosol] + H+ [cytosol] + Phosphate [cytosol]. Iron (II) transport via ABC system, encoded by WP_087928147.1 or (WP_087929646.1 and WP_087930331.1).
- ATP [cytosol] + H2O [cytosol] + Fe3+ [extracellular space] -> ADP [cytosol] + Fe3+ [cytosol] + H+ [cytosol] + Phosphate [cytosol]. Iron (III) transport via ABC system (EC 3.6.3.30), encoded by WP_087929646.1 and WP_087930331.1.
- Fe3+ [extracellular space] -> Fe3+ [cytosol]. Ferric iron uptake, plasma membrane, encoded by WP_087928347.1 and WP_087928348.1 and WP_087928349.1.
- ATP [cytosol] + H2O [cytosol] + 2 Citrate [extracellular space] + Fe3+ [extracellular space] -> ADP [cytosol] + 2 Citrate [cytosol] + Fe3+ [cytosol] + H+ [cytosol] + Phosphate [cytosol]. Iron  III  dicitrate transport via ABC system, encoded by WP_087924624.1 and WP_087926760.1 and WP_087930490.1.
- D-Fructose [periplasm] + H+ [periplasm] -> D-Fructose [cytosol] + H+ [cytosol]. D-fructose transport in via proton symport (periplasm), encoded by WP_087926065.1.
- Fumarate [extracellular space] + H+ [extracellular space] <-> Fumarate [cytosol] + H+ [cytosol]. Fumarate reversible transport via symport, encoded by WP_087926185.1 or WP_087927493.1.
- D-Galactose [extracellular space] + H+ [extracellular space] -> D-Galactose [cytosol] + H+ [cytosol]. D galactose transport in via proton symport, encoded by WP_087927431.1 or WP_087929399.1.
- D-Galacturonate [extracellular space] + H+ [extracellular space] <-> D-Galacturonate [cytosol] + H+ [cytosol]. D-galacturonate transport via proton symport, reversible, encoded by WP_087929837.1.
- H+ [extracellular space] + D Gluconate [extracellular space] -> H+ [cytosol] + D Gluconate [cytosol]. D gluconate transport via proton symport, encoded by WP_087930033.1.
- Phosphoenolpyruvate [cytosol] + D-Glucose [extracellular space] -> D-Glucose 6-phosphate [cytosol] + Pyruvate [cytosol]. D-glucose transport via PEP:Pyr PTS, encoded by WP_087929109.1 or (WP_087927953.1 and WP_087929109.1).
- D-Glucuronate [extracellular space] + H+ [extracellular space] <-> D-Glucuronate [cytosol] + H+ [cytosol]. D-glucuronate transport via proton symport, reversible, encoded by WP_087929837.1.
- ATP [cytosol] + H2O [cytosol] + L-Glutamine [extracellular space] -> ADP [cytosol] + L-Glutamine [cytosol] + H+ [cytosol] + Phosphate [cytosol]. L-glutamine transport via ABC system (EC 3.6.3.21), encoded by WP_087925562.1 and WP_087925563.1 and WP_087925937.1 and WP_087928084.1.
- ATP [cytosol] + H2O [cytosol] + L-Glutamate [extracellular space] -> ADP [cytosol] + L-Glutamate [cytosol] + H+ [cytosol] + Phosphate [cytosol]. L-glutamate transport via ABC system (EC 3.6.3.21), encoded by WP_087924973.1 and WP_087926300.1.
- L-Glutamate [extracellular space] + H+ [extracellular space] <-> L-Glutamate [cytosol] + H+ [cytosol]. L glutamate transport via proton symport  reversible, encoded by WP_087927493.1.
- L-Glutamate [extracellular space] + Sodium [extracellular space] -> L-Glutamate [cytosol] + Sodium [cytosol]. Na+/glutamate symport, encoded by WP_087927493.1.
- ATP [cytosol] + H2O [cytosol] + Glycine betaine [extracellular space] -> ADP [cytosol] + Glycine betaine [cytosol] + H+ [cytosol] + Phosphate [cytosol]. Glycine betaine transport via ABC system, encoded by WP_087926929.1 and WP_087926930.1 and WP_087926931.1 and WP_087926932.1.
- Glycine betaine [extracellular space] + H+ [extracellular space] <-> Glycine betaine [cytosol] + H+ [cytosol]. Glycine betaine transport via proton symport, reversible, encoded by WP_087925531.1.
- ATP [cytosol] + H2O [cytosol] + Glycerol 3-phosphate [extracellular space] -> ADP [cytosol] + Glycerol 3-phosphate [cytosol] + H+ [cytosol] + Phosphate [cytosol]. Sn-Glycerol 3-phosphate transport via ABC system (EC 3.6.3.20), encoded by WP_087926188.1 and WP_087926809.1 and WP_087928090.1 and WP_087930269.1.
- Glycerol [extracellular space] -> Glycerol [cytosol]. Glycerol transport via uniport (facilitated diffusion), encoded by WP_087928831.1.
- ATP [cytosol] + H2O [cytosol] + Hexanesulfonate [extracellular space] -> ADP [cytosol] + H+ [cytosol] + Phosphate [cytosol] + Hexanesulfonate [cytosol]. Hexanesulfonate transport via ABC system, no gene assigned.
- H+ [extracellular space] + Hydroquinone [extracellular space] <-> H+ [cytosol] + Hydroquinone [cytosol]. Hydroquinone transport inout via proton symport, no gene assigned.
- H+ [extracellular space] + L-Isoleucine [extracellular space] <-> H+ [cytosol] + L-Isoleucine [cytosol]. L isoleucine reversible transport via proton symport, encoded by WP_087924817.1 and WP_087924818.1.
- H+ [extracellular space] + Inosine [extracellular space] -> H+ [cytosol] + Inosine [cytosol]. Inosine transport in via proton symport, encoded by WP_087926064.1.
- H+ [extracellular space] + Myo-Inositol [extracellular space] <-> H+ [cytosol] + Myo-Inositol [cytosol]. Inositol transport in via proton symport, encoded by WP_087929404.1.
- H+ [extracellular space] + L-Leucine [extracellular space] <-> H+ [cytosol] + L-Leucine [cytosol]. L leucine reversible transport via proton symport, encoded by WP_087924817.1 and WP_087924818.1.
- L-Lysine [cytosol] + H+ [extracellular space] -> H+ [cytosol] + L-Lysine [extracellular space]. L lysine transport out via proton antiport reversible, encoded by WP_087925586.1.
- H+ [extracellular space] + L-Malate [extracellular space] <-> H+ [cytosol] + L-Malate [cytosol]. L malate reversible transport via proton symport, encoded by WP_087926185.1 or WP_087927493.1.
- Phosphoenolpyruvate [cytosol] + D-Mannose [extracellular space] -> D-Mannose 6-phosphate [cytosol] + Pyruvate [cytosol]. D-mannose transport via PEP:Pyr PTS, encoded by WP_087927875.1.
- ATP [cytosol] + H2O [cytosol] + L-Methionine [extracellular space] -> ADP [cytosol] + H+ [cytosol] + L-Methionine [cytosol] + Phosphate [cytosol]. L-methionine transport via ABC system, encoded by (WP_087925212.1 and WP_087925214.1 and WP_087928920.1) or (WP_087928920.1 and WP_087928921.1 and WP_087928922.1).
- Magnesium [extracellular space] -> Magnesium [cytosol]. Magnesium transport in/out via permease (no H+), encoded by WP_087926413.1 or WP_087926417.1.
- ATP [cytosol] + H2O [cytosol] + Mn2+ [extracellular space] -> ADP [cytosol] + H+ [cytosol] + Mn2+ [cytosol] + Phosphate [cytosol]. Manganese transport via ABC system (EC 3.6.3.35), encoded by WP_087928216.1 and WP_087930680.1.
- Sodium [cytosol] + 2 H+ [extracellular space] -> 2 H+ [cytosol] + Sodium [extracellular space]. Sodium proton antiporter (H:NA is 2), encoded by WP_087927009.1.
- ATP [cytosol] + H2O [cytosol] + Nickel [extracellular space] -> ADP [cytosol] + H+ [cytosol] + Nickel [cytosol] + Phosphate [cytosol]. Nickel transport via ABC system (EC 3.6.3.24), encoded by WP_087925139.1.
- H+ [periplasm] + Undecaprenyl diphosphate galactose-rhamnose-mannose-abequose-acetyl [cytosol] -> H+ [cytosol] + Undecaprenyl diphosphate galactose-rhamnose-mannose-abequose-acetyl [periplasm]. O-antigen unit (O5) translocase, no gene assigned.
- Undecaprenyl diphosphate galactose-rhamnose-mannose-abequose-acetyl [periplasm] -> Undecaprenyl diphosphate galactose-rhamnose-mannose-abequose-acetyl [extracellular space]. O-antigen unit (O5) translocase, no gene assigned.
- Phthiocerol dimycocerosate A (Mtb) [cytosol] -> Phthiocerol dimycocerosate A (Mtb) [extracellular space]. Pdima translocase, no gene assigned.
- ATP [cytosol] + H2O [cytosol] + Phosphate [extracellular space] -> ADP [cytosol] + H+ [cytosol] + 2 Phosphate [cytosol]. Phosphate transport via ABC system (EC 3.6.3.27), encoded by WP_087926878.1.
- ATP [cytosol] + H2O [cytosol] + L-Proline [extracellular space] -> ADP [cytosol] + H+ [cytosol] + Phosphate [cytosol] + L-Proline [cytosol]. L-proline transport via ABC system, encoded by WP_087926929.1 and WP_087926930.1 and WP_087926931.1 and WP_087926932.1.
- ATP [cytosol] + H2O [cytosol] + Putrescine [extracellular space] -> ADP [cytosol] + H+ [cytosol] + Phosphate [cytosol] + Putrescine [cytosol]. Putrescine transport via ABC system (EC 3.6.3.31), encoded by WP_087926010.1 and WP_087926011.1 and WP_087930380.1 and WP_087930381.1.
- Putrescine [cytosol] + Agmatine [periplasm] <-> Agmatine [cytosol] + Putrescine [periplasm]. Agmatine/putrescine antiporter (periplasm), no gene assigned.
- H+ [extracellular space] + L-Serine [extracellular space] <-> H+ [cytosol] + L-Serine [cytosol]. L serine reversible transport via proton symport, encoded by WP_087927946.1.
- H+ [extracellular space] + Shikimate [extracellular space] <-> H+ [cytosol] + Shikimate [cytosol]. SKMt2, encoded by WP_087928587.1.
- H+ [extracellular space] + Sulfate [extracellular space] -> H+ [cytosol] + Sulfate [cytosol]. Sulfate transport in via proton symport, encoded by WP_087929612.1.
- ATP [cytosol] + H2O [cytosol] + Spermidine [extracellular space] -> ADP [cytosol] + H+ [cytosol] + Phosphate [cytosol] + Spermidine [cytosol]. Spermidine transport via ABC system (EC 3.6.3.31), encoded by WP_087926010.1 and WP_087926011.1 and WP_087930380.1 and WP_087930381.1.
- H+ [extracellular space] + L-Threonine [extracellular space] <-> H+ [cytosol] + L-Threonine [cytosol]. L threonine reversible transport via proton symport, encoded by WP_087926945.1.
- H+ [extracellular space] + Uracil [extracellular space] -> H+ [cytosol] + Uracil [cytosol]. Uracil transport in via proton symport, encoded by WP_087929003.1.
- H+ [extracellular space] + L-Valine [extracellular space] <-> H+ [cytosol] + L-Valine [cytosol]. L valine reversible transport via proton symport, encoded by WP_087924817.1 and WP_087924818.1.
- H+ [extracellular space] + Xanthine [extracellular space] -> H+ [cytosol] + Xanthine [cytosol]. Xanthine transport in via proton symport, encoded by WP_087925600.1.
- ATP [cytosol] + H2O [cytosol] + D-Xylose [extracellular space] -> ADP [cytosol] + H+ [cytosol] + Phosphate [cytosol] + D-Xylose [cytosol]. D-xylose transport via ABC system, encoded by (WP_087925584.1 and WP_087925585.1 and WP_087926590.1) or (WP_087925700.1 and WP_087925701.1 and WP_087930345.1).
- H+ [extracellular space] + D-Xylose [extracellular space] -> H+ [cytosol] + D-Xylose [cytosol]. D-xylose transport in via proton symport, encoded by WP_087927431.1.
- Cadmium [cytosol] + H+ [extracellular space] + Potassium [extracellular space] -> H+ [cytosol] + Potassium [cytosol] + Cadmium [extracellular space]. Cadminum transport out via antiport, encoded by WP_087925331.1.
- Potassium [cytosol] + Sodium [extracellular space] -> Sodium [cytosol] + Potassium [extracellular space]. NAKtr, encoded by WP_087929153.1.
- ATP [cytosol] + H2O [cytosol] + Potassium [extracellular space] -> ADP [cytosol] + H+ [cytosol] + Potassium [cytosol] + Phosphate [cytosol]. Potassium ABC transporter (EC 3.6.3.12), encoded by WP_087925861.1 and WP_087925862.1 and WP_087925863.1.
- Zinc [cytosol] + H+ [extracellular space] + Potassium [extracellular space] -> H+ [cytosol] + Potassium [cytosol] + Zinc [extracellular space]. Zinc transport out via antiport, encoded by WP_087925331.1.
- ATP [cytosol] + H2O [cytosol] + Zinc [extracellular space] -> ADP [cytosol] + H+ [cytosol] + Phosphate [cytosol] + Zinc [cytosol]. Zinc transport via ABC system (EC 3.6.3.5), encoded by (WP_087928216.1 and WP_087930680.1) or (WP_087928216.1 and WP_087928217.1 and WP_087929410.1).
- ATP [cytosol] + H2O [cytosol] + Cu2+ [extracellular space] -> ADP [cytosol] + Cu2+ [cytosol] + H+ [cytosol] + Phosphate [cytosol]. Copper transport via ABC system (EC 3.6.3.4), encoded by WP_087928044.1.
- ATP [cytosol] + Cu2+ [cytosol] + H2O [cytosol] -> ADP [cytosol] + H+ [cytosol] + Phosphate [cytosol] + Cu2+ [extracellular space]. Copper export via ATPase (EC 3.6.3.4), encoded by WP_087925284.1 or WP_087928044.1 or WP_087930552.1.

Genes: WP_087926064.1, WP_087927431.1, WP_087929742.1, WP_087928114.1, WP_087925268.1, WP_087929599.1, WP_087925331.1, WP_087926929.1, WP_087926930.1, WP_087926931.1, WP_087926932.1, WP_087926413.1, WP_087928044.1, WP_087925284.1, WP_087930552.1, WP_087927946.1, WP_087926355.1, WP_087926443.1, WP_087926453.1, WP_087926633.1, WP_087928867.1, WP_087928147.1, WP_087929646.1, WP_087930331.1, WP_087928347.1, WP_087928348.1, WP_087928349.1, WP_087924624.1, WP_087926760.1, WP_087930490.1, WP_087926065.1, WP_087926185.1, WP_087927493.1, WP_087929399.1, WP_087929837.1, WP_087930033.1, WP_087929109.1, WP_087927953.1, WP_087925562.1, WP_087925563.1, WP_087925937.1, WP_087928084.1, WP_087924973.1, WP_087926300.1, WP_087925531.1, WP_087926188.1, WP_087926809.1, WP_087928090.1, WP_087930269.1, WP_087928831.1, WP_087924817.1, WP_087924818.1, WP_087929404.1, WP_087925861.1, WP_087925862.1, WP_087925863.1, WP_087925586.1, WP_087927875.1, WP_087925212.1, WP_087925214.1, WP_087928920.1, WP_087928921.1, WP_087928922.1, WP_087926417.1, WP_087928216.1, WP_087930680.1, WP_087929153.1, WP_087927009.1, WP_087925139.1, WP_087926878.1, WP_087926010.1, WP_087926011.1, WP_087930380.1, WP_087930381.1, WP_087928587.1, WP_087929612.1, WP_087926945.1, WP_087929003.1, WP_087925600.1, WP_087925584.1, WP_087925585.1, WP_087926590.1, WP_087925700.1, WP_087925701.1, WP_087930345.1, WP_087928217.1, WP_087929410.1

Subsystem: Transport